Lysine degradation in Burkholderia multivorans (strain ATCC 17616 / 249)
Subsystem of Path2Models BMID000000142843, a genome-scale metabolic model of Burkholderia multivorans (strain ATCC 17616 / 249). It holds 14 reactions and 42 genes.
The model assigns no subsystems; reactions are grouped by the KEGG pathway of their KEGG reaction, so a group may be only a fragment of its pathway. Arrows are two-way because the pipeline did not curate directions.

1. (S)-3-Hydroxybutanoyl-CoA hydro-lyase, EC 4.2.1.-, 4.2.1.116, 4.2.1.17, 4.2.1.55
   H2O + crotonoyl-CoA(4-) <=> (S)-3-hydroxybutanoyl-CoA(4-)  (intracellular)
   Genes: BMULJ_00383 or BMULJ_02861 or MetaCyc_GIYO_3393_MONOMER
   KEGG R03026

2. (S)-3-Hydroxybutanoyl-CoA:NAD+ oxidoreductase, EC 1.1.1.157, 1.1.1.211, 1.1.1.35
   H(+) + NADH(2-) + acetoacetyl-CoA(4-) <=> (S)-3-hydroxybutanoyl-CoA(4-) + NAD(+)  (intracellular)
   Genes: BMULJ_01875 or BMULJ_02682 or BMULJ_02831 or BMULJ_03450 or BMULJ_04380 or BMULJ_04927 or BMULJ_06132
   KEGG R01975

3. 4-Trimethylammoniobutanal:NAD+ 1-oxidoreductase, EC 1.2.1.3, 1.2.1.47
   H2O + NAD(+) + 4-trimethylammoniobutanal <=> 2 H(+) + NADH(2-) + 4-(trimethylammonio)butanoate  (intracellular)
   Genes: BMULJ_01737 or BMULJ_02384 or BMULJ_03133 or BMULJ_05065 or BMULJ_05408 or BMULJ_05513
   KEGG R03283

4. Butanoyl-CoA:(acceptor) 2,3-oxidoreductase, EC 1.3.1.44, 1.3.8.1, 1.3.99.2
   H(+) + NADH(2-) + crotonoyl-CoA(4-) <=> butanoyl-CoA + NAD(+)  (intracellular)
   Genes: BMULJ_01671 or BMULJ_03249 or BMULJ_04115
   KEGG R01171

5. N6-(L-1,3-Dicarboxypropyl)-L-lysine:NAD+ oxidoreductase, EC 1.5.1.9
   H2O + L-saccharopine + NAD(+) <=> H(+) + NADH(2-) + allysine zwitterion + L-glutamate  (intracellular)
   Genes: MetaCyc_GIYO_5963_MONOMER or MetaCyc_GIYO_1705_MONOMER
   KEGG R02313

6. L-2-aminoadipate:2-oxoglutarate aminotransferase, EC 2.6.1.39
   2-oxoglutarate + L-2-aminoadipate <=> 2-oxoadipate(2-) + L-glutamate  (intracellular)
   Genes: BMULJ_02336 or MetaCyc_GIYO_3367_MONOMER or MetaCyc_GIYO_3993_MONOMER or MetaCyc_GIYO_4070_MONOMER or MetaCyc_GIYO_4435_MONOMER or MetaCyc_GIYO_6072_MONOMER
   KEGG R01939

7. 2-Oxoadipate:lipoamde 2-oxidoreductase(decarboxylating and acceptor-succinylating), EC 1.2.4.2
   2 H(+) + 2-oxoadipate(2-) + Enzyme N6-(lipoyl)lysine <=> CO(2) + [Dihydrolipoyllysine-residue succinyltransferase] S-glutaryldihydrolipoyllysine  (intracellular)
   Genes: BMULJ_01493
   KEGG R01940

8. Glutaryl-CoA:dihydrolipoamide S-succinyltransferase, EC 2.3.1.61
   dihydrolipoylprotein + glutaryl-CoA(5-) <=> CoA + [Dihydrolipoyllysine-residue succinyltransferase] S-glutaryldihydrolipoyllysine  (intracellular)
   Genes: BMULJ_01494
   KEGG R02571

9. Glutaryl-CoA:(acceptor) 2,3-oxidoreductase (decarboxylating), EC 1.3.8.6, 1.3.99.7
   CO(2) + crotonoyl-CoA(4-) + a reduced electron-transfer flavoprotein <=> Electron-transferring flavoprotein + glutaryl-CoA(5-)  (intracellular)
   Genes: BMULJ_00668
   KEGG R02488

10. L-lysine carboxy-lyase (cadaverine-forming), EC 4.1.1.18
   H(+) + L-lysinium(1+) <=> CO(2) + cadaverine  (intracellular)
   Genes: MetaCyc_GIYO_4813_MONOMER or MetaCyc_GIYO_2394_MONOMER
   KEGG R00462

11. Acetyl-CoA:acetyl-CoA C-acetyltransferase, EC 2.3.1.16, 2.3.1.9
   CoA + acetoacetyl-CoA(4-) <=> 2 acetyl-CoA(4-)  (intracellular)
   Genes: BMULJ_00381 or BMULJ_00771 or BMULJ_01758 or BMULJ_01873 or BMULJ_02717 or BMULJ_06133 or BMULJ_06151
   KEGG R00238

12. Acetyl-CoA:N6-hydroxy-L-lysine 6-acetyltransferase, EC 2.3.1.102
   CoA + N(6)-acetyl-N(6)-hydroxy-L-lysine zwitterion <=> acetyl-CoA(4-) + N(6)-hydroxy-L-lysine zwitterion  (intracellular)
   Genes: MetaCyc_GIYO_1649_MONOMER
   KEGG R03168

13. L-lysine,NADPH:oxygen oxidoreductase (6-hydroxylating), EC 1.14.13.59
   H2O + N(6)-hydroxy-L-lysine zwitterion + NADP(+) <=> dioxygen + NADPH + L-lysinium(1+)  (intracellular)
   Genes: MetaCyc_GIYO_1646_MONOMER
   KEGG R00448

14. D-Lysine:2-oxocarboxylate aminotransferase, EC 2.6.1.21
   a 2-oxocarboxylate + D-lysinium(1+) <=> a D-amino acid + 6-amino-2-oxohexanoic acid zwitterion  (intracellular)
   Genes: BMULJ_02843
   KEGG R02851